Organism: Capsicum annuum
Source: MapMan bin assignment (PLAZA 5.0)

Genes assigned to this bin (1):
- CAN.G119.5

MapMan bin: Protein modification > S-nitrosylation > S-nitrosoglutathione reductase (GSNOR)
Identifier: 18.7.1
Parent bin: Protein modification > S-nitrosylation
